Organism: Zoysia japonica ssp. nagirizaki
Source: MapMan bin assignment (PLAZA 5.0)

Structure (58):
Zjn_sc00001.1.g07630.1.sm.mk, Zjn_sc00001.1.g07640.1.am.mk, Zjn_sc00002.1.g04910.1.sm.mk, Zjn_sc00002.1.g13680.1.sm.mk, Zjn_sc00003.1.g03480.1.sm.mk, Zjn_sc00003.1.g04580.1.am.mk, Zjn_sc00003.1.g04590.1.am.mk, Zjn_sc00003.1.g11520.1.sm.mk, Zjn_sc00004.1.g07810.1.sm.mkhc, Zjn_sc00004.1.g08250.1.sm.mk, Zjn_sc00005.1.g05680.1.sm.mk, Zjn_sc00007.1.g07220.1.am.mk, Zjn_sc00007.1.g09610.1.sm.mkhc, Zjn_sc00008.1.g00270.1.sm.mkhc, Zjn_sc00008.1.g12040.1.am.mk, Zjn_sc00009.1.g02190.1.sm.mkhc, Zjn_sc00009.1.g05380.1.sm.mk, Zjn_sc00009.1.g07140.1.am.mk, Zjn_sc00009.1.g07420.1.am.mk, Zjn_sc00011.1.g04620.1.am.mk, Zjn_sc00012.1.g05290.1.sm.mk, Zjn_sc00012.1.g06420.1.sm.mkhc, Zjn_sc00013.1.g04010.1.sm.mkhc, Zjn_sc00013.1.g07250.1.sm.mkhc, Zjn_sc00014.1.g02450.1.sm.mk,
Zjn_sc00014.1.g03800.1.sm.mkhc, Zjn_sc00014.1.g07400.1.sm.mkhc, Zjn_sc00015.1.g04630.1.sm.mk, Zjn_sc00017.1.g03710.1.am.mk, Zjn_sc00018.1.g04840.1.am.mk, Zjn_sc00019.1.g01100.1.am.mkhc, Zjn_sc00022.1.g03690.1.sm.mk, Zjn_sc00023.1.g00820.1.am.mk, Zjn_sc00023.1.g01240.1.am.mk, Zjn_sc00034.1.g05930.1.sm.mk, Zjn_sc00038.1.g01330.1.am.mk, Zjn_sc00040.1.g04490.1.sm.mk, Zjn_sc00040.1.g04760.1.am.mk, Zjn_sc00041.1.g02210.1.sm.mk, Zjn_sc00041.1.g02300.1.sm.mkhc, Zjn_sc00047.1.g01500.1.sm.mk, Zjn_sc00049.1.g01110.1.sm.mk, Zjn_sc00050.1.g01000.1.sm.mk, Zjn_sc00051.1.g00940.1.am.mk, Zjn_sc00053.1.g00830.1.am.mk, Zjn_sc00058.1.g03010.1.am.mk, Zjn_sc00067.1.g02180.1.sm.mkhc, Zjn_sc00084.1.g00040.1.sm.mk, Zjn_sc00102.1.g01010.1.sm.mk, Zjn_sc00106.1.g00310.1.sm.mk,
Zjn_sc00113.1.g00640.1.sm.mk, Zjn_sc00138.1.g00360.1.sm.mk, Zjn_sc00141.1.g00080.1.sm.mkhc, Zjn_sc00141.1.g00090.1.sm.mkhc, Zjn_sc00153.1.g00340.1.sm.mkhc, Zjn_sc00165.1.g00130.1.am.mk, Zjn_sc00592.1.g00010.1.am.mk, Zjn_sc00952.1.g00020.1.am.mk

Histone chaperone activities (21):
Zjn_sc00124.1.g00310.1.sm.mk, Zjn_sc00011.1.g06710.1.sm.mkhc, Zjn_sc00017.1.g02430.1.sm.mkhc, Zjn_sc00012.1.g02990.1.sm.mkhc, Zjn_sc00117.1.g00250.1.cf.mkhc, Zjn_sc00034.1.g05010.1.sm.mkhc, Zjn_sc00065.1.g01450.1.sm.mkhc, Zjn_sc00009.1.g04430.1.sm.mkhc, Zjn_sc00006.1.g06620.1.sm.mkhc, Zjn_sc00027.1.g03290.1.am.mkhc, Zjn_sc00050.1.g00480.1.sm.mkhc, Zjn_sc00019.1.g02950.1.am.mkhc, Zjn_sc00020.1.g00220.1.sm.mkhc, Zjn_sc00051.1.g02920.1.am.mkhc, Zjn_sc00009.1.g03830.1.sm.mk, Zjn_sc00012.1.g02260.1.sm.mkhc, Zjn_sc00117.1.g00050.1.sm.mk, Zjn_sc00049.1.g00650.1.am.mkhc, Zjn_sc00029.1.g03860.1.sm.mkhc, Zjn_sc00027.1.g02310.1.sm.mk, Zjn_sc00132.1.g00240.1.am.mkhc

Post-translational histone modification (121):
Zjn_sc00001.1.g00880.1.sm.mkhc, Zjn_sc00001.1.g02210.1.sm.mkhc, Zjn_sc00001.1.g04010.1.am.mkhc, Zjn_sc00001.1.g04500.1.sm.mkhc, Zjn_sc00001.1.g06210.1.sm.mkhc, Zjn_sc00001.1.g06740.1.sm.mkhc, Zjn_sc00002.1.g01710.1.sm.mkhc, Zjn_sc00002.1.g10810.1.sm.mkhc, Zjn_sc00002.1.g14660.1.sm.mkhc, Zjn_sc00002.1.g17230.1.sm.mkhc, Zjn_sc00003.1.g08580.1.sm.mkhc, Zjn_sc00003.1.g11220.1.sm.mk, Zjn_sc00003.1.g12180.1.sm.mkhc, Zjn_sc00003.1.g12660.1.sm.mkhc, Zjn_sc00003.1.g15040.1.am.mkhc, Zjn_sc00005.1.g03060.1.am.mkhc, Zjn_sc00005.1.g04440.1.am.mkhc, Zjn_sc00005.1.g05400.1.am.mkhc, Zjn_sc00006.1.g04070.1.sm.mkhc, Zjn_sc00007.1.g07900.1.sm.mkhc, Zjn_sc00008.1.g06540.1.sm.mkhc, Zjn_sc00008.1.g09410.1.sm.mkhc, Zjn_sc00008.1.g09930.1.sm.mkhc, Zjn_sc00008.1.g11040.1.sm.mkhc, Zjn_sc00008.1.g11330.1.sm.mkhc,
Zjn_sc00009.1.g04080.1.sm.mkhc, Zjn_sc00009.1.g09590.1.sm.mkhc, Zjn_sc00012.1.g00150.1.sm.mk, Zjn_sc00012.1.g02930.1.am.mkhc, Zjn_sc00012.1.g04430.1.sm.mkhc, Zjn_sc00012.1.g05430.1.am.mkhc, Zjn_sc00012.1.g08150.1.sm.mkhc, Zjn_sc00013.1.g02910.1.sm.mkhc, Zjn_sc00013.1.g03920.1.sm.mkhc, Zjn_sc00013.1.g08430.1.sm.mkhc, Zjn_sc00014.1.g01420.1.am.mkhc, Zjn_sc00014.1.g02590.1.sm.mkhc, Zjn_sc00014.1.g04430.1.sm.mkhc, Zjn_sc00014.1.g05470.1.sm.mk, Zjn_sc00014.1.g08470.1.sm.mkhc, Zjn_sc00015.1.g01010.1.sm.mkhc, Zjn_sc00016.1.g02590.1.sm.mkhc, Zjn_sc00016.1.g04440.1.cf.mkhc, Zjn_sc00016.1.g05330.1.sm.mkhc, Zjn_sc00017.1.g02910.1.sm.mkhc, Zjn_sc00017.1.g03290.1.sm.mkhc, Zjn_sc00018.1.g03380.1.sm.mkhc, Zjn_sc00018.1.g06530.1.sm.mkhc, Zjn_sc00019.1.g01090.1.sm.mk, Zjn_sc00019.1.g02500.1.sm.mkhc,
Zjn_sc00020.1.g00670.1.sm.mkhc, Zjn_sc00021.1.g01040.1.sm.mk, Zjn_sc00021.1.g01830.1.sm.mkhc, Zjn_sc00022.1.g00730.1.cf-es.mkhc, Zjn_sc00022.1.g03700.1.sm.mkhc, Zjn_sc00024.1.g01520.1.sm.mkhc, Zjn_sc00025.1.g02080.1.sm.mkhc, Zjn_sc00027.1.g00020.1.am.mkhc, Zjn_sc00027.1.g03250.1.sm.mkhc, Zjn_sc00027.1.g04980.1.sm.mkhc, Zjn_sc00027.1.g05820.1.sm.mkhc, Zjn_sc00028.1.g02850.1.sm.mkhc, Zjn_sc00030.1.g02150.1.sm.mkhc, Zjn_sc00031.1.g03920.1.am.mkhc, Zjn_sc00032.1.g01790.1.am.mkhc, Zjn_sc00034.1.g03690.1.sm.mkhc, Zjn_sc00034.1.g04820.1.sm.mkhc, Zjn_sc00035.1.g00510.1.am.mkhc, Zjn_sc00036.1.g00420.1.am.mkhc, Zjn_sc00036.1.g03870.1.sm.mkhc, Zjn_sc00037.1.g05800.1.sm.mkhc, Zjn_sc00039.1.g04310.1.am.mkhc, Zjn_sc00040.1.g01310.1.sm.mkhc, Zjn_sc00040.1.g02420.1.sm.mkhc, Zjn_sc00042.1.g00130.1.am.mkhc,
Zjn_sc00042.1.g00520.1.sm.mkhc, Zjn_sc00043.1.g04090.1.sm.mkhc, Zjn_sc00044.1.g04730.1.sm.mkhc, Zjn_sc00045.1.g00680.1.sm.mkhc, Zjn_sc00045.1.g04370.1.sm.mkhc, Zjn_sc00047.1.g00310.1.am.mkhc, Zjn_sc00050.1.g03190.1.sm.mkhc, Zjn_sc00051.1.g00860.1.sm.mkhc, Zjn_sc00056.1.g04830.1.sm.mkhc, Zjn_sc00057.1.g00270.1.sm.mkhc, Zjn_sc00059.1.g01610.1.am.mkhc, Zjn_sc00061.1.g00060.1.sm.mkhc, Zjn_sc00063.1.g00810.1.sm.mkhc, Zjn_sc00065.1.g01970.1.sm.mkhc, Zjn_sc00066.1.g01310.1.am.mkhc, Zjn_sc00067.1.g02560.1.sm.mkhc, Zjn_sc00069.1.g02790.1.sm.mkhc, Zjn_sc00069.1.g03050.1.am.mkhc, Zjn_sc00071.1.g01830.1.sm.mkhc, Zjn_sc00081.1.g00850.1.sm.mkhc, Zjn_sc00082.1.g00120.1.cf-es.mkhc, Zjn_sc00085.1.g01040.1.am.mkhc, Zjn_sc00087.1.g00150.1.am.mkhc, Zjn_sc00088.1.g00030.1.sm.mkhc, Zjn_sc00088.1.g02080.1.sm.mkhc,
Zjn_sc00091.1.g00920.1.am.mk, Zjn_sc00092.1.g00330.1.sm.mkhc, Zjn_sc00097.1.g00390.1.am.mkhc, Zjn_sc00097.1.g01750.1.sm.mkhc, Zjn_sc00107.1.g01260.1.sm.mkhc, Zjn_sc00109.1.g00680.1.sm.mkhc, Zjn_sc00112.1.g00980.1.am.mkhc, Zjn_sc00116.1.g00420.1.am.mkhc, Zjn_sc00127.1.g00670.1.sm.mk, Zjn_sc00129.1.g00500.1.am.mkhc, Zjn_sc00129.1.g00840.1.sm.mkhc, Zjn_sc00138.1.g00440.1.sm.mkhc, Zjn_sc00152.1.g00780.1.sm.mkhc, Zjn_sc00152.1.g00840.1.sm.mk, Zjn_sc00156.1.g00130.1.sm.mkhc, Zjn_sc00157.1.g00230.1.am.mkhc, Zjn_sc00189.1.g00190.1.am.mkhc, Zjn_sc00200.1.g00300.1.sm.mkhc, Zjn_sc00255.1.g00020.1.am.mkhc, Zjn_sc02076.1.g00010.1.sm.mk, Zjn_sc13034.1.g00010.1.sm.mkhc

Nucleosome remodeling (60):
Zjn_sc00001.1.g00820.1.sm.mkhc, Zjn_sc00001.1.g01620.1.sm.mkhc, Zjn_sc00001.1.g02340.1.sm.mkhc, Zjn_sc00002.1.g17230.1.sm.mkhc, Zjn_sc00003.1.g15040.1.am.mkhc, Zjn_sc00005.1.g00430.1.am.mkhc, Zjn_sc00005.1.g04190.1.sm.mkhc, Zjn_sc00006.1.g00610.1.sm.mkhc, Zjn_sc00006.1.g05390.1.sm.mkhc, Zjn_sc00006.1.g07770.1.sm.mkhc, Zjn_sc00007.1.g01170.1.sm.mkhc, Zjn_sc00008.1.g09930.1.sm.mkhc, Zjn_sc00009.1.g00960.1.am.mkhc, Zjn_sc00009.1.g10020.1.am.mkhc, Zjn_sc00010.1.g04400.1.sm.mkhc, Zjn_sc00011.1.g04290.1.sm.mkhc, Zjn_sc00012.1.g01630.1.sm.mkhc, Zjn_sc00012.1.g02930.1.am.mkhc, Zjn_sc00013.1.g02620.1.am.mkhc, Zjn_sc00013.1.g08060.1.sm.mkhc, Zjn_sc00013.1.g10630.1.sm.mkhc, Zjn_sc00014.1.g07580.1.sm.mkhc, Zjn_sc00014.1.g08180.1.sm.mkhc, Zjn_sc00015.1.g06410.1.sm.mkhc, Zjn_sc00016.1.g04740.1.sm.mkhc,
Zjn_sc00017.1.g01840.1.sm.mkhc, Zjn_sc00017.1.g03120.1.cf-es.mkhc, Zjn_sc00018.1.g03380.1.sm.mkhc, Zjn_sc00018.1.g04790.1.sm.mk, Zjn_sc00020.1.g00920.1.am.mkhc, Zjn_sc00020.1.g06370.1.sm.mkhc, Zjn_sc00027.1.g03250.1.sm.mkhc, Zjn_sc00028.1.g02610.1.sm.mkhc, Zjn_sc00029.1.g01660.1.sm.mkhc, Zjn_sc00030.1.g01700.1.am.mkhc, Zjn_sc00030.1.g01870.1.sm.mkhc, Zjn_sc00031.1.g00260.1.sm.mkhc, Zjn_sc00035.1.g00820.1.am.mk, Zjn_sc00037.1.g00580.1.am.mkhc, Zjn_sc00041.1.g02410.1.sm.mkhc, Zjn_sc00051.1.g00600.1.am.mkhc, Zjn_sc00052.1.g01110.1.am.mkhc, Zjn_sc00053.1.g02100.1.am.mkhc, Zjn_sc00055.1.g00330.1.sm.mkhc, Zjn_sc00059.1.g00020.1.sm.mkhc, Zjn_sc00060.1.g00560.1.sm.mkhc, Zjn_sc00066.1.g01080.1.sm.mkhc, Zjn_sc00067.1.g02560.1.sm.mkhc, Zjn_sc00078.1.g01380.1.am.mkhc, Zjn_sc00081.1.g00860.1.am.mkhc,
Zjn_sc00086.1.g00240.1.am.mkhc, Zjn_sc00086.1.g02010.1.sm.mkhc, Zjn_sc00086.1.g02130.1.am.mkhc, Zjn_sc00090.1.g01040.1.am.mk, Zjn_sc00112.1.g00270.1.sm.mkhc, Zjn_sc00128.1.g00460.1.sm.mkhc, Zjn_sc00132.1.g01080.1.sm.mk, Zjn_sc00150.1.g00770.1.sm.mkhc, Zjn_sc00200.1.g00300.1.sm.mkhc, Zjn_sc02076.1.g00010.1.sm.mk

DNA methylation (41):
Zjn_sc00001.1.g00230.1.am.mk, Zjn_sc00002.1.g17120.1.sm.mkhc, Zjn_sc00002.1.g17200.1.sm.mkhc, Zjn_sc00003.1.g14960.1.sm.mkhc, Zjn_sc00004.1.g10530.1.am.mk, Zjn_sc00006.1.g04710.1.am.mk, Zjn_sc00006.1.g06860.1.am.mkhc, Zjn_sc00008.1.g09040.1.es.mkhc, Zjn_sc00011.1.g04330.1.sm.mkhc, Zjn_sc00012.1.g05630.1.sm.mkhc, Zjn_sc00012.1.g09480.1.es.mkhc, Zjn_sc00012.1.g10080.1.sm.mk, Zjn_sc00016.1.g01240.1.sm.mkhc, Zjn_sc00019.1.g01460.1.sm.mkhc, Zjn_sc00020.1.g03150.1.sm.mkhc, Zjn_sc00020.1.g03610.1.sm.mk, Zjn_sc00021.1.g00940.1.sm.mkhc, Zjn_sc00023.1.g07250.1.sm.mkhc, Zjn_sc00025.1.g01260.1.sm.mkhc, Zjn_sc00028.1.g04170.1.am.mkhc, Zjn_sc00030.1.g02320.1.am.mkhc, Zjn_sc00031.1.g00340.1.sm.mkhc, Zjn_sc00032.1.g01480.1.sm.mkhc, Zjn_sc00036.1.g01360.1.am.mkhc, Zjn_sc00036.1.g02610.1.sm.mkhc,
Zjn_sc00037.1.g00710.1.sm.mkhc, Zjn_sc00037.1.g03430.1.am.mk, Zjn_sc00043.1.g00150.1.sm.mkhc, Zjn_sc00045.1.g03010.1.am.mk, Zjn_sc00050.1.g03340.1.sm.mkhc, Zjn_sc00051.1.g00980.1.am.mkhc, Zjn_sc00063.1.g02100.1.sm.mk, Zjn_sc00065.1.g00850.1.sm.mkhc, Zjn_sc00078.1.g03560.1.am.mk, Zjn_sc00080.1.g01350.1.es.mkhc, Zjn_sc00092.1.g02130.1.sm.mkhc, Zjn_sc00095.1.g00850.1.sm.mkhc, Zjn_sc00105.1.g00770.1.sm.mkhc, Zjn_sc00115.1.g00120.1.sm.mkhc, Zjn_sc00147.1.g00340.1.sm.mkhc, Zjn_sc00149.1.g00020.1.am.mkhc

Organelle machinery (5):
Zjn_sc00013.1.g04980.1.sm.mkhc, Zjn_sc00037.1.g05330.1.am.mkhc, Zjn_sc00045.1.g04740.1.am.mk, Zjn_sc00113.1.g00170.1.am.mkhc, Zjn_sc00219.1.g00030.1.sm.mkhc

MapMan bin: Chromatin organisation
Identifier: 12
Child terms with annotated genes: Chromatin organisation > chromatin structure (58); Chromatin organisation > histone chaperone activities (21); Chromatin organisation > post-translational histone modification (121); Chromatin organisation > nucleosome remodeling (60); Chromatin organisation > DNA methylation (41); Chromatin organisation > organelle machinery (5)
